Lipoprotein biosynthesis (diacylglyceryl transfer) in Lactobacillus selangorensis

Class: Protein modification. Proteins placed by automatic annotation (unreviewed entries).

Member: phosphatidylglycerol--prolipoprotein diacylglyceryl transferase (EC 2.5.1.145). Genes: lgt (IV40_GL001278, A0A0R2FX70)
  L-cysteinyl-[prolipoprotein] + a 1,2-diacyl-sn-glycero-3-phospho-(1'-sn-glycerol) = an S-1,2-diacyl-sn-glyceryl-L-cysteinyl-[prolipoprotein] + sn-glycerol 1-phosphate + H(+) [RHEA:56712]
